EMBL GEMs Gordonia westfalica DSM 44215: Anaplerotic Reactions
Organism: Gordonia westfalica DSM 44215
8 reactions and 10 genes.
The model file names no subsystems; reactions are grouped by the subsystem or pathway that their identifiers have in BiGG, VMH, KEGG or MetaCyc, so a group may be only a fragment of its pathway.

reaction | equation | compartment | EC | gene rule | PMID
Isocitrate lyase | Isocitrate → Glyoxylate + Succinate | cytosol | 4.1.3.1 | WP_074851694.1 | -
Malate synthase | Acetyl-CoA + Glyoxylate + H2O → Coenzyme A + H+ + L-Malate | cytosol | 2.3.3.9 | WP_074848623.1 | -
Malic enzyme (NAD) | L-Malate + Nicotinamide adenine dinucleotide → CO2 + Nicotinamide adenine dinucleotide - reduced + Pyruvate | cytosol | 1.1.1.39 | WP_074853069.1 | -
Malic enzyme (NADP) | L-Malate + Nicotinamide adenine dinucleotide phosphate → CO2 + Nicotinamide adenine dinucleotide phosphate - reduced + Pyruvate | cytosol | 1.1.1.40 | WP_074853069.1 | -
Inorganic diphosphatase | H2O + Diphosphate → H+ + 2 Phosphate | cytosol | 3.6.1.1 | WP_005197963.1 or WP_074848949.1 or WP_074850457.1 or WP_074851217.1 or WP_074853903.1 | -
Inorganic triphosphatase | H2O + Inorganic triphosphate → H+ + Phosphate + Diphosphate | cytosol | 3.6.1.25 | WP_005197963.1 or WP_074851217.1 | -
Phosphoenolpyruvate carboxylase | CO2 + H2O + Phosphoenolpyruvate → H+ + Oxaloacetate + Phosphate | cytosol | 4.1.1.31 | WP_074852760.1 | -
Phosphoenolpyruvate carboxykinase | ATP + Oxaloacetate → ADP + CO2 + Phosphoenolpyruvate | cytosol | 4.1.1.49 | WP_074852608.1 | -